Pathway: Cyanoamino acid metabolism - Paenibacillus polygoni
KEGG pathway ppog00460
Organism: Paenibacillus polygoni (Prokaryotes > Bacteria > Bacilli > Paenibacillus)
The steps and any description are KEGG's general ones. This genome's genes are matched to them by orthology.
Class: Metabolism > Metabolism of other amino acids

[Reactions]
3-Cyano-L-alanine => gamma-Glutamyl-beta-cyanoalanine. 3-Cyano-L-alanine + L-Glutamate <=> gamma-Glutamyl-beta-cyanoalanine + H2O (R03970, EC 2.3.2.2). Catalysed by gamma-glutamyltranspeptidase / glutathione hydrolase: ggt (QPK24_12800), ggt (QPK24_15040).
3-Aminopropiononitrile => gamma-Glutamyl-beta-aminopropiononitrile. 3-Aminopropiononitrile + L-Glutamate <=> gamma-Glutamyl-beta-aminopropiononitrile + H2O (R03971, EC 2.3.2.2). Catalysed by gamma-glutamyltranspeptidase / glutathione hydrolase: ggt.
Dhurrin => (S)-4-Hydroxymandelonitrile. Dhurrin + H2O <=> (S)-4-Hydroxymandelonitrile + beta-D-Glucose (R10035, EC 3.2.1.21). Catalysed by beta-glucosidase: QPK24_01210, QPK24_22265; beta-glucosidase: QPK24_20655.
Glycine <=> L-Serine. 5,10-Methylenetetrahydrofolate + Glycine + H2O <=> Tetrahydrofolate + L-Serine (R00945, EC 2.1.2.1). Catalysed by glycine hydroxymethyltransferase: glyA (QPK24_21910).
Prunasin => Mandelonitrile. Prunasin + H2O <=> Mandelonitrile + D-Glucose (R02558, EC 3.2.1.21). Catalysed by beta-glucosidase: QPK24_01210, QPK24_22265; beta-glucosidase: QPK24_20655.
Amygdalin => Prunasin. Prunasin + D-Glucose <=> Amygdalin + H2O (R02985, EC 3.2.1.21). Catalysed by beta-glucosidase: QPK24_01210, QPK24_22265; beta-glucosidase: QPK24_20655.
Lotaustralin => (2R)-2-Hydroxy-2-methylbutanenitrile. Lotaustralin + H2O <=> (2R)-2-Hydroxy-2-methylbutanenitrile + beta-D-Glucose (R10039, EC 3.2.1.21). Catalysed by beta-glucosidase: QPK24_01210, QPK24_22265; beta-glucosidase: QPK24_20655.
Linamarin => Acetone cyanohydrin. Linamarin + H2O <=> Acetone cyanohydrin + beta-D-Glucose (R10040, EC 3.2.1.21). Catalysed by beta-glucosidase: QPK24_01210, QPK24_22265; beta-glucosidase: QPK24_20655.
